Organism: Lodderomyces metapsilosis. Proteins placed by automatic annotation (unreviewed entries).

Member: phosphatidylethanolamine N-methyltransferase (EC 2.1.1.17). Genes: I9W82_000144 (A0A8H8DCQ8)
  a 1,2-diacyl-sn-glycero-3-phosphoethanolamine + S-adenosyl-L-methionine = a 1,2-diacyl-sn-glycero-3-phospho-N-methylethanolamine + S-adenosyl-L-homocysteine + H(+) [RHEA:11164]

Pathway: phosphatidylcholine biosynthesis (phospholipid metabolism) in Lodderomyces metapsilosis.
